Tetrahydrofolate interconversion in Prauserella muralis

Class: One-carbon metabolism. Proteins placed by automatic annotation (unreviewed entries).

Member: glycine hydroxymethyltransferase (EC 2.1.2.1). Genes: glyA (BAY60_14440, A0A2V4B083), glyA (BAY60_01870, A0A2V4B785)
  (6R)-5,10-methylene-5,6,7,8-tetrahydrofolate + glycine + H2O = (6S)-5,6,7,8-tetrahydrofolate + L-serine [RHEA:15481]
Member: methylenetetrahydrofolate reductase (NADH) (EC 1.5.1.54); methylenetetrahydrofolate reductase [NAD(P)H] (EC 1.5.1.20). Genes: BAY60_33400 (A0A2V4AJ40), BAY60_22640 (A0A2V4API8), BAY60_14800 (A0A2V4B0X2), BAY60_23110 (A0A2V4B2C1)
  (6S)-5-methyl-5,6,7,8-tetrahydrofolate + NAD(+) = (6R)-5,10-methylene-5,6,7,8-tetrahydrofolate + NADH + H(+) [RHEA:19821]
Member: formate--tetrahydrofolate ligase (EC 6.3.4.3). Genes: fhs (BAY60_22635, A0A2V4APU8)
  (6S)-5,6,7,8-tetrahydrofolate + formate + ATP = (6R)-10-formyltetrahydrofolate + ADP + phosphate [RHEA:20221]
Member: methylenetetrahydrofolate dehydrogenase (NADP(+)) (EC 1.5.1.5); methenyltetrahydrofolate cyclohydrolase (EC 3.5.4.9). Genes: folD (BAY60_08375, A0A2V4BNT2)
  (6R)-5,10-methylene-5,6,7,8-tetrahydrofolate + NADP(+) = (6R)-5,10-methenyltetrahydrofolate + NADPH [RHEA:22812]
  (6R)-5,10-methenyltetrahydrofolate + H2O = (6R)-10-formyltetrahydrofolate + H(+) [RHEA:23700]
Member: methenyltetrahydrofolate cyclohydrolase (EC 3.5.4.9); methylenetetrahydrofolate dehydrogenase (NADP(+)) (EC 1.5.1.5). Genes: folD (BAY60_23100, A0A2V4APR8)
  (6R)-5,10-methenyltetrahydrofolate + H2O = (6R)-10-formyltetrahydrofolate + H(+) [RHEA:23700]
  (6R)-5,10-methylene-5,6,7,8-tetrahydrofolate + NADP(+) = (6R)-5,10-methenyltetrahydrofolate + NADPH [RHEA:22812]
